Clusters of the STRING functional association network
Organism: Gloeobacter violaceus PCC 7421
Each line gives the genes, then the name.

gll0173, gll0174, gll0175, hup, gll0956, gll0957, gll0958, gll0959, gll0960, glr0961, nirA, nrtA, nrtB, nrtC, nrtD, narB, glr1572, cmpA, cmpB, cmpC, cmpD, gll3107, gll3956 -> Mixed, incl. Nitrate import, and Nitrogen metabolism
gll0173, gll0174, gll0175, nrtA, nrtB, nrtC, nrtD, cmpA, cmpB, cmpC, cmpD, gll3107, gll3956 -> Nitrate import, and NMT1/THI5 like
nrtA, nrtB, nrtC, nrtD, gll3956 -> Nitrate/bicarbonate ABC transporter substrate-binding domain, and Nitrate transport permease
serS, glyQ, glyS, alaS, gll2349, gltX, gll2525, hisS-2, valS, pheT, trpS, metS, pheS, lysS, ileS, leuS, argS, tyrS -> aminoacyl-tRNA ligase activity
serS, gltX, gll2525, valS, pheT, metS, pheS, lysS, ileS, leuS, argS -> Aminoacyl-tRNA synthetase
gll0956, gll0957, gll0958, gll0959, gll0960, glr0961 -> Atrazine degradation, and Domain of unknown function DUF1989
cysC, gll0765, gll0771, cysK, cysS, glr1084, glr1656, gll1785, sir, glr2071, glr2072, glr2073, glr2074, glr2075, gsr2076, gsr2077, glr2358, cysE, gll2643, gll2680, gll2765, gll3645, gll4257 -> Sulfur metabolism, and Cysteine synthase
cysC, glr1084, glr1656, sir, glr2071, glr2072, glr2073, glr2074, glr2075, gsr2076, gsr2077, gll2643, gll2680, gll2765, gll3645, gll4257 -> Sulfur metabolism
glr1656, sir, gll2680, gll2765, gll4257 -> Sulfur metabolism
gltX, gll2525, metS, ileS, leuS, argS -> Aminoacyl-tRNA synthetase, class Ia, anticodon-binding, and Anticodon-binding
glr2071, glr2072, glr2073, glr2074, glr2075 -> Sulfate transport
gll0765, cysK, cysS, gll1785, cysE -> Cysteine biosynthetic process
menG, gll0128, glr0129, glr0666, gll1881, gll1882, gsl2061, gll3024, gll3378, gll3412, gsl3413, glr3739, gll4281, gll4282, gll4283, gsl4284, gsr4366, glr4367 -> Prosthetic group metabolic process, and Molybdate ion transport
glr0666, gsl2061, gll3024, gll3378, gll3412, gsl3413, glr3739, gll4281, gll4282, gll4283, gsl4284, gsr4366, glr4367 -> Prosthetic group metabolic process, and Molybdate ion transport
gsl2061, gll3412, gsl3413, gsr4366, glr4367 -> ThiS family, and Sulfur relay system
gll0669, gll0670, gll0671, glr0672, glr0717, glr0797, glr0952, glr1369, ycf24, glr1371, glr1372, glr1373, glr1374, glr1375, glr1472, glr1920, ycf57, gsr2216, glr2217, gll2367, glr2368, gll2601, gsl2877, gll3595, gll3596, gll3947, gll3948, gll3949, gll3950, gll3951, gll4382, gsl4383, gll4384, glr4385 -> Mixed, incl. Iron-sulfur cluster assembly, and Transcription regulator Rrf2
glr0717, glr0797, glr1369, ycf24, glr1371, glr1372, glr1373, glr1374, glr1375, glr1472, glr1920, ycf57, gsr2216, glr2217, gll2601, gsl2877, gll4382, gsl4383, gll4384 -> Iron-sulfur cluster assembly, and Transcription regulator Rrf2
glr0797, glr1369, ycf24, glr1371, glr1372, glr1373, glr1374, glr1375, glr1920, gll2601, gsl2877, gll4382, gll4384 -> Iron-sulfur cluster assembly, and Transcription regulator Rrf2
glr0797, glr1369, glr1374, gsl2877, gll4382, gll4384 -> Transcription regulator Rrf2-type, conserved site, and Iron-sulfur cluster assembly
ycf24, glr1371, glr1372, glr1373, glr1375 -> SUF system FeS cluster assembly, SufBD, and MIP18 family-like
gll0669, gll0670, gll0671, glr0672, glr0952, gll2367, glr2368, gll3595, gll3596, gll3947, gll3948, gll3949, gll3950, gll3951 -> Mixed, incl. AhpD-like, and RNA polymerase sigma-70 region 2
gll0669, gll0670, gll0671, glr0672, gll3595, gll3596 -> Mixed, incl. AhpD-like, and Tetracyclin repressor-like, C-terminal domain
glr0952, gll3947, gll3948, gll3949, gll3950, gll3951 -> Mixed, incl. DegT/DnrJ/EryC1/StrS aminotransferase family, and YCII-related
gll0525, gll0526, gsl0527, gll0528, ubiX, gsl3006, gll3007, gll3008, gll3010, glr3014, glr3015, gsl3424, glr3427, ubiA, gll3487 -> Mixed, incl. Ubiquinone and other terpenoid-quinone biosynthesis, and DNA condensation
ubiX, gll3010, gsl3424, glr3427, ubiA -> Ubiquinone and other terpenoid-quinone biosynthesis, and DNA condensation
gsl3006, gll3007, gll3008, glr3014, glr3015, gll3487 -> Mixed, incl. Lysine degradation, and Sigma-70 factor, region 1.2
gll1008, glr1009, glr1011, gll1047, gll1048, gll1049, gsr1050, gll1651, gll1652, gll1653, gsl2106, glr2107, glr2108, glr2109, gsr2110, glr2111, glr2136, gll4381 -> Mixed, incl. Protein methyltransferase activity, and Peroxiredoxin-like 1
gll1008, glr1009, glr1011, gll1047, gll1048, gll1049, gsr1050, gll1651, gll1652, gll1653, glr2136, gll4381 -> Mixed, incl. Protein methyltransferase activity, and Amino acid permease
glr1011, gll1651, gll1652, gll1653, glr2136, gll4381 -> Mixed, incl. N-lysine methyltransferase FAM173A/B, and Amino acid permease
gsl2106, glr2107, glr2108, glr2109, gsr2110 -> Mixed, incl. Peroxiredoxin-like 1, and Peptidase S1, PA clan, chymotrypsin-like fold
glyQ, glyS, alaS, gll2349, hisS-2 -> alanyl-tRNA aminoacylation, and glycyl-tRNA aminoacylation
gll0157, gsr0161, glr0162, gsr0164, glr0165, gsr0166, glr0398, glr0755, glr0833, glr0834, phrA-2, glr0836, gsr0837, gll1128, gll1129, gll1130, gll1131, gll1132, gll1135, gll1137, gll1138, gsl1139, gll1142, glr1144, glr1699, gll2373, gll2374, glr2375, glr2376, glr2377, glr2507, gll3731, gsr4155 -> Mostly uncharacterized, incl. Peptidase M23, and Peroxiredoxin, AhpC-type
glr0398, glr0755, glr0833, glr0834, phrA-2, glr0836, gsr0837, gll1128, gll1129, gll1130, gll1131, gll1132, gll1135, gll1137, gll1138, gsl1139, gll1142, glr1144, glr1699, glr2507, gll3731, gsr4155 -> Mixed, incl. Peptidase M23, and HAD superfamily
glr0398, glr0755, gll1128, gll1129, gll1130, gll1131, gll1132, gll1135, gll1137, gll1138, gsl1139, gll1142, glr1144, glr1699, glr2507, gll3731, gsr4155 -> Mixed, incl. Peptidase M23, and Protein acylation
gll1128, gll1129, gll1130, gll1131, gll1132, gll1135, gll1137, gll1138, gsl1139, gll1142, glr1144, glr1699 -> Mostly uncharacterized, incl. Protein acylation, and FAD binding domain
gll1128, gll1129, gll1130, gll1131, gll1132, glr1699 -> Mixed, incl. RNA 5-end processing, and carboxyl-O-methyltransferase activity
gll1135, gll1137, gll1138, gsl1139, gll1142, glr1144 -> Mixed, incl. Protein acylation, and FAD binding domain
glr0398, glr0755, glr2507, gll3731, gsr4155 -> Peptidase M23, and Stage II sporulation protein
glr0833, glr0834, phrA-2, glr0836, gsr0837 -> Mixed, incl. Photoreactive repair, and Protein of unknown function DUF6364
gll0157, gsr0161, glr0162, gsr0164, glr0165, gsr0166, gll2373, gll2374, glr2375, glr2376, glr2377 -> Mixed, incl. Peroxiredoxin, AhpC-type, and Peptidase M15B
